MapMan bin: Carbohydrate metabolism > starch metabolism > degradation > hydrolysis and phosphorolysis > starch-debranching activities
Species: Arabidopsis thaliana
Database: MapMan bin assignment (Mercator4 X4, Ensembl Plants 39)
Identifier: 3.2.2.3.2
Parent bin: Carbohydrate metabolism > starch metabolism > degradation > hydrolysis and phosphorolysis
Child terms with annotated genes: Carbohydrate metabolism > starch metabolism > degradation > hydrolysis and phosphorolysis > starch-debranching activities > isoamylase-type enzyme (2); Carbohydrate metabolism > starch metabolism > degradation > hydrolysis and phosphorolysis > starch-debranching activities > pullulanase-type enzyme (1)

Carbohydrate metabolism > starch metabolism > degradation > hydrolysis and phosphorolysis > starch-debranching activities > isoamylase-type enzyme (2):
DBE1 ISA1

Carbohydrate metabolism > starch metabolism > degradation > hydrolysis and phosphorolysis > starch-debranching activities > pullulanase-type enzyme (1):
LDA
